Regulon: Thhalv10008830m.g targets (part 1 of 2)
Species: Eutrema salsugineum
Database: PlantRegMap
Method: promoter motif matches that lie in conserved elements or pass the FunTFBS conservation filter

Targets with a functional binding site (FunTFBS) (533):
Thhalv10007372m.g, Thhalv10022820m.g, Thhalv10013798m.g, Thhalv10010548m.g, Thhalv10025013m.g, Thhalv10022596m.g, Thhalv10010015m.g, Thhalv10022439m.g, Thhalv10019620m.g, Thhalv10019197m.g, Thhalv10018057m.g, Thhalv10008135m.g, Thhalv10004409m.g, Thhalv10012806m.g, Thhalv10028349m.g, Thhalv10000838m.g, Thhalv10016662m.g, Thhalv10007257m.g, Thhalv10020073m.g, Thhalv10021323m.g, Thhalv10022183m.g, Thhalv10003728m.g, Thhalv10018021m.g, Thhalv10008134m.g, Thhalv10001948m.g,
Thhalv10019411m.g, Thhalv10010102m.g, Thhalv10008754m.g, Thhalv10028111m.g, Thhalv10014080m.g, Thhalv10013351m.g, Thhalv10026342m.g, Thhalv10024937m.g, Thhalv10018115m.g, Thhalv10007907m.g, Thhalv10000543m.g, Thhalv10009604m.g, Thhalv10021259m.g, Thhalv10008707m.g, Thhalv10020894m.g, Thhalv10021004m.g, Thhalv10008352m.g, Thhalv10020805m.g, Thhalv10015189m.g, Thhalv10018004m.g, Thhalv10028984m.g, Thhalv10018193m.g, Thhalv10021246m.g, Thhalv10010225m.g, Thhalv10006173m.g,
Thhalv10019764m.g, Thhalv10018635m.g, Thhalv10024394m.g, Thhalv10018443m.g, Thhalv10025845m.g, Thhalv10018062m.g, Thhalv10008793m.g, Thhalv10018796m.g, Thhalv10024768m.g, Thhalv10023521m.g, Thhalv10005191m.g, Thhalv10021804m.g, Thhalv10000836m.g, Thhalv10022589m.g, Thhalv10013842m.g, Thhalv10012652m.g, Thhalv10017763m.g, Thhalv10017988m.g, Thhalv10022652m.g, Thhalv10012649m.g, Thhalv10015483m.g, Thhalv10008690m.g, Thhalv10017983m.g, Thhalv10011277m.g, Thhalv10020389m.g,
Thhalv10021877m.g, Thhalv10025588m.g, Thhalv10003793m.g, Thhalv10015550m.g, Thhalv10010268m.g, Thhalv10022704m.g, Thhalv10018519m.g, Thhalv10022776m.g, Thhalv10015810m.g, Thhalv10005461m.g, Thhalv10028369m.g, Thhalv10010906m.g, Thhalv10021245m.g, Thhalv10001087m.g, Thhalv10002067m.g, Thhalv10014152m.g, Thhalv10026939m.g, Thhalv10027764m.g, Thhalv10019903m.g, Thhalv10019863m.g, Thhalv10013569m.g, Thhalv10026439m.g, Thhalv10019869m.g, Thhalv10021039m.g, Thhalv10020789m.g,
Thhalv10014483m.g, Thhalv10009744m.g, Thhalv10017290m.g, Thhalv10003129m.g, Thhalv10015577m.g, Thhalv10027504m.g, Thhalv10028301m.g, Thhalv10022316m.g, Thhalv10025966m.g, Thhalv10012923m.g, Thhalv10009596m.g, Thhalv10012677m.g, Thhalv10017546m.g, Thhalv10001208m.g, Thhalv10016143m.g, Thhalv10000227m.g, Thhalv10024413m.g, Thhalv10016181m.g, Thhalv10000637m.g, Thhalv10016087m.g, Thhalv10000050m.g, Thhalv10027216m.g, Thhalv10026361m.g, Thhalv10014310m.g, Thhalv10017687m.g,
Thhalv10020408m.g, Thhalv10028974m.g, Thhalv10018389m.g, Thhalv10017993m.g, Thhalv10009689m.g, Thhalv10006327m.g, Thhalv10007076m.g, Thhalv10008916m.g, Thhalv10012502m.g, Thhalv10021920m.g, Thhalv10008888m.g, Thhalv10013550m.g, Thhalv10021142m.g, Thhalv10020559m.g, Thhalv10020390m.g, Thhalv10003647m.g, Thhalv10020169m.g, Thhalv10006535m.g, Thhalv10010196m.g, Thhalv10006504m.g, Thhalv10018467m.g, Thhalv10018527m.g, Thhalv10010065m.g, Thhalv10014755m.g, Thhalv10020380m.g,
Thhalv10011086m.g, Thhalv10014150m.g, Thhalv10016049m.g, Thhalv10013362m.g, Thhalv10017484m.g, Thhalv10015812m.g, Thhalv10004509m.g, Thhalv10021516m.g, Thhalv10009847m.g, Thhalv10012955m.g, Thhalv10020033m.g, Thhalv10017364m.g, Thhalv10009123m.g, Thhalv10013045m.g, Thhalv10017499m.g, Thhalv10028417m.g, Thhalv10020532m.g, Thhalv10006007m.g, Thhalv10018483m.g, Thhalv10015909m.g, Thhalv10003853m.g, Thhalv10006149m.g, Thhalv10020102m.g, Thhalv10021887m.g, Thhalv10017014m.g,
Thhalv10021648m.g, Thhalv10008923m.g, Thhalv10007360m.g, Thhalv10010910m.g, Thhalv10007003m.g, Thhalv10008288m.g, Thhalv10004491m.g, Thhalv10004095m.g, Thhalv10026100m.g, Thhalv10013154m.g, Thhalv10002514m.g, Thhalv10002434m.g, Thhalv10022370m.g, Thhalv10003706m.g, Thhalv10027586m.g, Thhalv10004401m.g, Thhalv10024552m.g, Thhalv10021266m.g, Thhalv10015037m.g, Thhalv10018229m.g, Thhalv10023612m.g, Thhalv10019140m.g, Thhalv10020429m.g, Thhalv10015097m.g, Thhalv10004631m.g,
Thhalv10026036m.g, Thhalv10014833m.g, Thhalv10011143m.g, Thhalv10013481m.g, Thhalv10018990m.g, Thhalv10016185m.g, Thhalv10017935m.g, Thhalv10001028m.g, Thhalv10013393m.g, Thhalv10014607m.g, Thhalv10009114m.g, Thhalv10004496m.g, Thhalv10006712m.g, Thhalv10011531m.g, Thhalv10021931m.g, Thhalv10015040m.g, Thhalv10012942m.g, Thhalv10001716m.g, Thhalv10006440m.g, Thhalv10003700m.g, Thhalv10023739m.g, Thhalv10024425m.g, Thhalv10005610m.g, Thhalv10016090m.g, Thhalv10010243m.g,
Thhalv10022647m.g, Thhalv10011480m.g, Thhalv10019631m.g, Thhalv10010182m.g, Thhalv10006188m.g, Thhalv10011512m.g, Thhalv10021544m.g, Thhalv10026574m.g, Thhalv10005604m.g, Thhalv10000556m.g, Thhalv10013289m.g, Thhalv10026780m.g, Thhalv10014501m.g, Thhalv10005960m.g, Thhalv10024402m.g, Thhalv10023493m.g, Thhalv10003965m.g, Thhalv10024189m.g, Thhalv10024519m.g, Thhalv10014398m.g, Thhalv10004130m.g, Thhalv10002832m.g, Thhalv10018757m.g, Thhalv10018512m.g, Thhalv10017628m.g,
Thhalv10000418m.g, Thhalv10027503m.g, Thhalv10010849m.g, Thhalv10005239m.g, Thhalv10009638m.g, Thhalv10012809m.g, Thhalv10025796m.g, Thhalv10025276m.g, Thhalv10008938m.g, Thhalv10000120m.g, Thhalv10024490m.g, Thhalv10013668m.g, Thhalv10006095m.g, Thhalv10026260m.g, Thhalv10024212m.g, Thhalv10016494m.g, Thhalv10003808m.g, Thhalv10018189m.g, Thhalv10028840m.g, Thhalv10024359m.g, Thhalv10002440m.g, Thhalv10014031m.g, Thhalv10005900m.g, Thhalv10023609m.g, Thhalv10017059m.g,
Thhalv10012865m.g, Thhalv10019487m.g, Thhalv10022555m.g, Thhalv10026095m.g, Thhalv10001804m.g, Thhalv10004831m.g, Thhalv10024755m.g, Thhalv10016100m.g, Thhalv10016172m.g, Thhalv10017025m.g, Thhalv10029033m.g, Thhalv10003791m.g, Thhalv10027071m.g, Thhalv10029450m.g, Thhalv10000369m.g, Thhalv10005492m.g, Thhalv10026462m.g, Thhalv10025541m.g, Thhalv10019230m.g, Thhalv10009063m.g, Thhalv10023081m.g, Thhalv10007745m.g, Thhalv10018174m.g, Thhalv10002577m.g, Thhalv10023617m.g,
Thhalv10018711m.g, Thhalv10022901m.g, Thhalv10011362m.g, Thhalv10006144m.g, Thhalv10024246m.g, Thhalv10006677m.g, Thhalv10009143m.g, Thhalv10022562m.g, Thhalv10001357m.g, Thhalv10003625m.g, Thhalv10026034m.g, Thhalv10020092m.g, Thhalv10022645m.g, Thhalv10001283m.g, Thhalv10019098m.g, Thhalv10006190m.g, Thhalv10004429m.g, Thhalv10008558m.g, Thhalv10008232m.g, Thhalv10005464m.g, Thhalv10004730m.g, Thhalv10028857m.g, Thhalv10010446m.g, Thhalv10006523m.g, Thhalv10024434m.g,
Thhalv10013493m.g, Thhalv10005054m.g, Thhalv10024398m.g, Thhalv10011678m.g, Thhalv10021373m.g, Thhalv10013671m.g, Thhalv10001791m.g, Thhalv10016908m.g, Thhalv10008262m.g, Thhalv10006361m.g, Thhalv10012609m.g, Thhalv10019277m.g, Thhalv10028573m.g, Thhalv10012945m.g, Thhalv10016073m.g, Thhalv10016859m.g, Thhalv10007273m.g, Thhalv10015965m.g, Thhalv10025481m.g, Thhalv10014227m.g, Thhalv10021884m.g, Thhalv10019988m.g, Thhalv10023405m.g, Thhalv10001937m.g, Thhalv10021682m.g,
Thhalv10028338m.g, Thhalv10013119m.g, Thhalv10013490m.g, Thhalv10013225m.g, Thhalv10011485m.g, Thhalv10024297m.g, Thhalv10026366m.g, Thhalv10007575m.g, Thhalv10022737m.g, Thhalv10027262m.g, Thhalv10009644m.g, Thhalv10027965m.g, Thhalv10003847m.g, Thhalv10020969m.g, Thhalv10019881m.g, Thhalv10025644m.g, Thhalv10010228m.g, Thhalv10011301m.g, Thhalv10007073m.g, Thhalv10022201m.g, Thhalv10005976m.g, Thhalv10009436m.g, Thhalv10024634m.g, Thhalv10024567m.g, Thhalv10002930m.g,
Thhalv10022464m.g, Thhalv10002411m.g, Thhalv10025165m.g, Thhalv10013809m.g, Thhalv10001488m.g, Thhalv10021414m.g, Thhalv10012033m.g, Thhalv10015202m.g, Thhalv10013334m.g, Thhalv10029067m.g, Thhalv10002843m.g, Thhalv10023141m.g, Thhalv10006858m.g, Thhalv10010894m.g, Thhalv10022058m.g, Thhalv10012480m.g, Thhalv10022703m.g, Thhalv10010784m.g, Thhalv10020998m.g, Thhalv10021359m.g, Thhalv10008685m.g, Thhalv10026811m.g, Thhalv10021767m.g, Thhalv10011294m.g, Thhalv10006638m.g,
Thhalv10024335m.g, Thhalv10019862m.g, Thhalv10024580m.g, Thhalv10006951m.g, Thhalv10000873m.g, Thhalv10003753m.g, Thhalv10005426m.g, Thhalv10025856m.g, Thhalv10010581m.g, Thhalv10019131m.g, Thhalv10017191m.g, Thhalv10021241m.g, Thhalv10023633m.g, Thhalv10001544m.g, Thhalv10000442m.g, Thhalv10015611m.g, Thhalv10018096m.g, Thhalv10007193m.g, Thhalv10024574m.g, Thhalv10023394m.g, Thhalv10003864m.g, Thhalv10009634m.g, Thhalv10009835m.g, Thhalv10001343m.g, Thhalv10018937m.g,
Thhalv10000058m.g, Thhalv10003866m.g, Thhalv10009290m.g, Thhalv10027425m.g, Thhalv10019139m.g, Thhalv10026461m.g, Thhalv10011156m.g, Thhalv10028744m.g, Thhalv10003252m.g, Thhalv10026394m.g, Thhalv10024723m.g, Thhalv10011393m.g, Thhalv10027016m.g, Thhalv10019201m.g, Thhalv10022575m.g, Thhalv10001491m.g, Thhalv10021129m.g, Thhalv10023768m.g, Thhalv10029520m.g, Thhalv10018569m.g, Thhalv10019943m.g, Thhalv10028522m.g, Thhalv10027581m.g, Thhalv10000998m.g, Thhalv10004230m.g,
Thhalv10012194m.g, Thhalv10021543m.g, Thhalv10014627m.g, Thhalv10028823m.g, Thhalv10028436m.g, Thhalv10013851m.g, Thhalv10019987m.g, Thhalv10020112m.g, Thhalv10018722m.g, Thhalv10026817m.g, Thhalv10008273m.g, Thhalv10016348m.g, Thhalv10027267m.g, Thhalv10007707m.g, Thhalv10003841m.g, Thhalv10001849m.g, Thhalv10018561m.g, Thhalv10023083m.g, Thhalv10020154m.g, Thhalv10017417m.g, Thhalv10004427m.g, Thhalv10004987m.g, Thhalv10007982m.g, Thhalv10008183m.g, Thhalv10008859m.g,
Thhalv10020637m.g, Thhalv10017137m.g, Thhalv10004024m.g, Thhalv10017882m.g, Thhalv10001895m.g, Thhalv10028170m.g, Thhalv10011639m.g, Thhalv10020276m.g, Thhalv10016863m.g, Thhalv10025426m.g, Thhalv10007546m.g, Thhalv10006434m.g, Thhalv10007261m.g, Thhalv10024628m.g, Thhalv10005777m.g, Thhalv10019824m.g, Thhalv10019786m.g, Thhalv10013537m.g, Thhalv10000984m.g, Thhalv10011551m.g, Thhalv10020077m.g, Thhalv10011061m.g, Thhalv10014640m.g, Thhalv10022749m.g, Thhalv10016264m.g,
Thhalv10013018m.g, Thhalv10005258m.g, Thhalv10018098m.g, Thhalv10017741m.g, Thhalv10025562m.g, Thhalv10004830m.g, Thhalv10011439m.g, Thhalv10016804m.g, Thhalv10006738m.g, Thhalv10005455m.g, Thhalv10008417m.g, Thhalv10014612m.g, Thhalv10010930m.g, Thhalv10013776m.g, Thhalv10017233m.g, Thhalv10024340m.g, Thhalv10012251m.g, Thhalv10014327m.g, Thhalv10029211m.g, Thhalv10020682m.g, Thhalv10001731m.g, Thhalv10001714m.g, Thhalv10000956m.g, Thhalv10020137m.g, Thhalv10009966m.g,
Thhalv10021419m.g, Thhalv10021097m.g, Thhalv10014049m.g, Thhalv10014588m.g, Thhalv10016484m.g, Thhalv10003817m.g, Thhalv10012416m.g, Thhalv10008875m.g

Targets with a motif in a conserved element (1480):
Thhalv10011340m.g, Thhalv10001611m.g, Thhalv10015136m.g, Thhalv10021305m.g, Thhalv10024609m.g, Thhalv10021515m.g, Thhalv10017998m.g, Thhalv10014107m.g, Thhalv10013710m.g, Thhalv10026041m.g, Thhalv10007725m.g, Thhalv10013807m.g, Thhalv10012711m.g, Thhalv10021641m.g, Thhalv10009033m.g, Thhalv10004759m.g, Thhalv10020338m.g, Thhalv10013112m.g, Thhalv10016495m.g, Thhalv10005998m.g, Thhalv10007287m.g, Thhalv10007703m.g, Thhalv10011316m.g, Thhalv10002454m.g, Thhalv10005365m.g,
Thhalv10006083m.g, Thhalv10010392m.g, Thhalv10012717m.g, Thhalv10021810m.g, Thhalv10007160m.g, Thhalv10019107m.g, Thhalv10011774m.g, Thhalv10027265m.g, Thhalv10014948m.g, Thhalv10009402m.g, Thhalv10012795m.g, Thhalv10028768m.g, Thhalv10010782m.g, Thhalv10021218m.g, Thhalv10013965m.g, Thhalv10011070m.g, Thhalv10016442m.g, Thhalv10005320m.g, Thhalv10022038m.g, Thhalv10015755m.g, Thhalv10007545m.g, Thhalv10019976m.g, Thhalv10020825m.g, Thhalv10003396m.g, Thhalv10014221m.g,
Thhalv10006695m.g, Thhalv10002490m.g, Thhalv10027072m.g, Thhalv10004358m.g, Thhalv10014928m.g, Thhalv10004797m.g, Thhalv10020885m.g, Thhalv10010783m.g, Thhalv10012768m.g, Thhalv10024228m.g, Thhalv10011650m.g, Thhalv10007870m.g, Thhalv10023397m.g, Thhalv10004663m.g, Thhalv10028706m.g, Thhalv10018029m.g, Thhalv10010715m.g, Thhalv10001495m.g, Thhalv10016510m.g, Thhalv10021391m.g, Thhalv10025380m.g, Thhalv10018253m.g, Thhalv10002682m.g, Thhalv10025283m.g, Thhalv10007108m.g,
Thhalv10019654m.g, Thhalv10025993m.g, Thhalv10027627m.g, Thhalv10021741m.g, Thhalv10010411m.g, Thhalv10007716m.g, Thhalv10027830m.g, Thhalv10020660m.g, Thhalv10018263m.g, Thhalv10009418m.g, Thhalv10022742m.g, Thhalv10004137m.g, Thhalv10017691m.g, Thhalv10002492m.g, Thhalv10017783m.g, Thhalv10006285m.g, Thhalv10004676m.g, Thhalv10020643m.g, Thhalv10012585m.g, Thhalv10009626m.g, Thhalv10000009m.g, Thhalv10013195m.g, Thhalv10017726m.g, Thhalv10028470m.g, Thhalv10012777m.g,
Thhalv10008542m.g, Thhalv10025847m.g, Thhalv10007296m.g, Thhalv10020730m.g, Thhalv10016362m.g, Thhalv10021215m.g, Thhalv10002605m.g, Thhalv10019088m.g, Thhalv10017070m.g, Thhalv10024337m.g, Thhalv10024961m.g, Thhalv10011000m.g, Thhalv10022581m.g, Thhalv10000085m.g, Thhalv10001958m.g, Thhalv10016989m.g, Thhalv10012633m.g, Thhalv10013124m.g, Thhalv10013314m.g, Thhalv10014088m.g, Thhalv10011372m.g, Thhalv10020690m.g, Thhalv10013996m.g, Thhalv10029030m.g, Thhalv10020616m.g,
Thhalv10014808m.g, Thhalv10003034m.g, Thhalv10016043m.g, Thhalv10014278m.g, Thhalv10010283m.g, Thhalv10013708m.g, Thhalv10009970m.g, Thhalv10020763m.g, Thhalv10024269m.g, Thhalv10021026m.g, Thhalv10022461m.g, Thhalv10009964m.g, Thhalv10019826m.g, Thhalv10006183m.g, Thhalv10010478m.g, Thhalv10016684m.g, Thhalv10017869m.g, Thhalv10003629m.g, Thhalv10011327m.g, Thhalv10000270m.g, Thhalv10025086m.g, Thhalv10023975m.g, Thhalv10022223m.g, Thhalv10021012m.g, Thhalv10019085m.g,
Thhalv10026070m.g, Thhalv10005186m.g, Thhalv10001778m.g, Thhalv10021284m.g, Thhalv10016421m.g, Thhalv10007358m.g, Thhalv10014537m.g, Thhalv10013571m.g, Thhalv10006867m.g, Thhalv10024489m.g, Thhalv10016346m.g, Thhalv10014692m.g, Thhalv10014941m.g, Thhalv10006080m.g, Thhalv10008278m.g, Thhalv10011054m.g, Thhalv10020764m.g, Thhalv10020860m.g, Thhalv10012929m.g, Thhalv10029407m.g, Thhalv10015851m.g, Thhalv10010934m.g, Thhalv10021563m.g, Thhalv10024251m.g, Thhalv10014528m.g,
Thhalv10013133m.g, Thhalv10017440m.g, Thhalv10021527m.g, Thhalv10015434m.g, Thhalv10003967m.g, Thhalv10014121m.g, Thhalv10021296m.g, Thhalv10012400m.g, Thhalv10025560m.g, Thhalv10008930m.g, Thhalv10009421m.g, Thhalv10019829m.g, Thhalv10001277m.g, Thhalv10023929m.g, Thhalv10012592m.g, Thhalv10018151m.g, Thhalv10004757m.g, Thhalv10021646m.g, Thhalv10021312m.g, Thhalv10014797m.g, Thhalv10015395m.g, Thhalv10020220m.g, Thhalv10001730m.g, Thhalv10014626m.g, Thhalv10009078m.g,
Thhalv10018269m.g, Thhalv10028645m.g, Thhalv10006304m.g, Thhalv10006846m.g, Thhalv10013102m.g, Thhalv10021213m.g, Thhalv10017703m.g, Thhalv10023525m.g, Thhalv10028590m.g, Thhalv10009934m.g, Thhalv10014432m.g, Thhalv10001393m.g, Thhalv10012201m.g, Thhalv10008786m.g, Thhalv10024555m.g, Thhalv10004793m.g, Thhalv10009671m.g, Thhalv10003843m.g, Thhalv10003711m.g, Thhalv10020901m.g, Thhalv10007966m.g, Thhalv10018393m.g, Thhalv10022340m.g, Thhalv10024227m.g, Thhalv10026660m.g,
Thhalv10025946m.g, Thhalv10010298m.g, Thhalv10008729m.g, Thhalv10017508m.g, Thhalv10014592m.g, Thhalv10005697m.g, Thhalv10025364m.g, Thhalv10022109m.g, Thhalv10010103m.g, Thhalv10022627m.g, Thhalv10015696m.g, Thhalv10029172m.g, Thhalv10024591m.g, Thhalv10008907m.g, Thhalv10011503m.g, Thhalv10015110m.g, Thhalv10004002m.g, Thhalv10016271m.g, Thhalv10025734m.g, Thhalv10025914m.g, Thhalv10022572m.g, Thhalv10010115m.g, Thhalv10005518m.g, Thhalv10027814m.g, Thhalv10019086m.g,
Thhalv10003016m.g, Thhalv10004994m.g, Thhalv10016197m.g, Thhalv10015871m.g, Thhalv10017408m.g, Thhalv10017924m.g, Thhalv10011307m.g, Thhalv10019866m.g, Thhalv10011676m.g, Thhalv10025610m.g, Thhalv10019066m.g, Thhalv10024004m.g, Thhalv10015184m.g, Thhalv10005582m.g, Thhalv10008642m.g, Thhalv10024637m.g, Thhalv10018491m.g, Thhalv10002675m.g, Thhalv10009017m.g, Thhalv10025964m.g, Thhalv10008121m.g, Thhalv10025407m.g, Thhalv10009933m.g, Thhalv10004931m.g, Thhalv10019690m.g,
Thhalv10010995m.g, Thhalv10018319m.g, Thhalv10010606m.g, Thhalv10019343m.g, Thhalv10018989m.g, Thhalv10005969m.g, Thhalv10010305m.g, Thhalv10021010m.g, Thhalv10020471m.g, Thhalv10016307m.g, Thhalv10013283m.g, Thhalv10022795m.g, Thhalv10013011m.g, Thhalv10023043m.g, Thhalv10015313m.g, Thhalv10006540m.g, Thhalv10009682m.g, Thhalv10029529m.g, Thhalv10021141m.g, Thhalv10013692m.g, Thhalv10009041m.g, Thhalv10010423m.g, Thhalv10008226m.g, Thhalv10026039m.g, Thhalv10020668m.g,
Thhalv10006048m.g, Thhalv10020128m.g, Thhalv10004273m.g, Thhalv10000819m.g, Thhalv10027356m.g, Thhalv10000326m.g, Thhalv10006816m.g, Thhalv10006496m.g, Thhalv10028537m.g, Thhalv10009285m.g, Thhalv10000052m.g, Thhalv10020636m.g, Thhalv10014988m.g, Thhalv10002541m.g, Thhalv10018163m.g, Thhalv10010498m.g, Thhalv10028368m.g, Thhalv10003852m.g, Thhalv10025254m.g, Thhalv10021734m.g, Thhalv10013077m.g, Thhalv10019106m.g, Thhalv10017872m.g, Thhalv10020685m.g, Thhalv10000297m.g,
Thhalv10002672m.g, Thhalv10028688m.g, Thhalv10025875m.g, Thhalv10015010m.g, Thhalv10009195m.g, Thhalv10027454m.g, Thhalv10016398m.g, Thhalv10019159m.g, Thhalv10003310m.g, Thhalv10002727m.g, Thhalv10002543m.g, Thhalv10023355m.g, Thhalv10008467m.g, Thhalv10002707m.g, Thhalv10014512m.g, Thhalv10025186m.g, Thhalv10007149m.g, Thhalv10014137m.g, Thhalv10024900m.g, Thhalv10002018m.g, Thhalv10003943m.g, Thhalv10016446m.g, Thhalv10027320m.g, Thhalv10025603m.g, Thhalv10000194m.g,
Thhalv10003765m.g, Thhalv10019558m.g, Thhalv10013113m.g, Thhalv10027729m.g, Thhalv10017287m.g, Thhalv10006765m.g, Thhalv10006216m.g, Thhalv10014620m.g, Thhalv10005880m.g, Thhalv10017527m.g, Thhalv10002991m.g, Thhalv10012690m.g, Thhalv10004791m.g, Thhalv10011997m.g, Thhalv10025027m.g, Thhalv10018762m.g, Thhalv10008116m.g, Thhalv10020569m.g, Thhalv10018079m.g, Thhalv10013122m.g, Thhalv10009621m.g, Thhalv10020100m.g, Thhalv10011537m.g, Thhalv10019788m.g, Thhalv10025090m.g,
Thhalv10022204m.g, Thhalv10026090m.g, Thhalv10017341m.g, Thhalv10004522m.g, Thhalv10024841m.g, Thhalv10026442m.g, Thhalv10005963m.g, Thhalv10011600m.g, Thhalv10009731m.g, Thhalv10017530m.g, Thhalv10012615m.g, Thhalv10020724m.g, Thhalv10008559m.g, Thhalv10002494m.g, Thhalv10008598m.g, Thhalv10014829m.g, Thhalv10028148m.g, Thhalv10001359m.g, Thhalv10027962m.g, Thhalv10019531m.g, Thhalv10026920m.g, Thhalv10021264m.g, Thhalv10021622m.g, Thhalv10011359m.g, Thhalv10002616m.g,
Thhalv10005555m.g, Thhalv10010850m.g, Thhalv10018935m.g, Thhalv10027047m.g, Thhalv10001802m.g, Thhalv10028782m.g, Thhalv10009100m.g, Thhalv10022624m.g, Thhalv10021362m.g, Thhalv10010460m.g, Thhalv10012721m.g, Thhalv10026108m.g, Thhalv10001559m.g, Thhalv10012866m.g, Thhalv10006579m.g, Thhalv10020086m.g, Thhalv10013635m.g, Thhalv10009998m.g, Thhalv10016459m.g, Thhalv10016148m.g, Thhalv10001455m.g, Thhalv10024471m.g, Thhalv10005309m.g, Thhalv10016146m.g, Thhalv10010040m.g,
Thhalv10000731m.g, Thhalv10001494m.g, Thhalv10019732m.g, Thhalv10021632m.g, Thhalv10021435m.g, Thhalv10008472m.g, Thhalv10018334m.g, Thhalv10010357m.g, Thhalv10018005m.g, Thhalv10016322m.g, Thhalv10018125m.g, Thhalv10007383m.g, Thhalv10011357m.g, Thhalv10014494m.g, Thhalv10024738m.g, Thhalv10000153m.g, Thhalv10012568m.g, Thhalv10017086m.g, Thhalv10029025m.g, Thhalv10018267m.g, Thhalv10028294m.g, Thhalv10023275m.g, Thhalv10009524m.g, Thhalv10024312m.g, Thhalv10012403m.g,
Thhalv10019748m.g, Thhalv10020005m.g, Thhalv10011221m.g, Thhalv10016407m.g, Thhalv10000409m.g, Thhalv10017380m.g, Thhalv10022098m.g, Thhalv10005694m.g, Thhalv10019177m.g, Thhalv10010863m.g, Thhalv10001293m.g, Thhalv10007608m.g, Thhalv10009917m.g, Thhalv10018180m.g, Thhalv10024744m.g, Thhalv10004200m.g, Thhalv10023145m.g, Thhalv10006711m.g, Thhalv10016654m.g, Thhalv10028584m.g, Thhalv10005335m.g, Thhalv10027697m.g, Thhalv10007651m.g, Thhalv10021487m.g, Thhalv10029049m.g
